KRT18: predicted functional interactions
Reactome functional interaction network. Organism: Homo sapiens.

KRT18 has a predicted functional interaction (classifier score) with DSP (0.89), PKP1 (0.91), PKP3 (0.91), YWHAZ (0.91).